# LOC105166271 targets

Organism: Sesamum indicum
Source: PlantRegMap
Method: promoter motif matches that lie in conserved elements or pass the FunTFBS conservation filter

Targets with a functional binding site (FunTFBS) (16):
LOC105171838, LOC105174436, LOC105166705, LOC105165876, LOC105167769, LOC105168141, LOC105161951, LOC105172849, LOC105171005, LOC105167130, LOC105170272, LOC105159973, LOC105171901, LOC105173710, LOC105179576, LOC105170483

Targets with a motif in a conserved element (50):
LOC105180074, LOC105157866, LOC105163546, LOC105170583, LOC105156490, LOC105159685, LOC105173262, LOC105166807, LOC105161464, LOC105167396, LOC105177304, LOC105161276, LOC105159653, LOC105179060, LOC105161424, LOC105164647, LOC105164770, LOC105177303, LOC105163384, LOC105160236, tRNA-Arg, LOC105168410, LOC105170469, LOC105157650, psbE,
psbD, LOC105179076, LOC105178290, LOC105172412, LOC105165100, LOC105179995, LOC105173038, LOC105167216, LOC105165245, LOC105160394, LOC105176572, LOC105161319, LOC105166471, LOC105156461, LOC105162932, LOC105162379, LOC105179829, LOC105167241, LOC105177518, LOC105178338, LOC105158248, LOC105174130, LOC105172524, LOC105167030, LOC105175180

Product: heat stress transcription factor B-4
